Protoheme biosynthesis in Spodoptera exigua

Class: Porphyrin-containing compound metabolism. Proteins placed by automatic annotation (unreviewed entries).

Sub-pathway: protoheme from protoporphyrin-IX
Step 1 of 1: protoporphyrin ferrochelatase (EC 4.98.1.1). Genes: HW555_005895 (A0A835GI80)
  heme b + 2 H(+) = protoporphyrin IX + Fe(2+) [RHEA:22584]
